A KEGG organism pathway
Organism: Bacillus caldolyticus (Prokaryotes > Bacteria > Bacilli > Geobacillus)
Derived from the reference map by orthology, which does not show that the pathway is active here.

[Reaction sequence 1 (genes listed for only part of it)]
1. 3-Phospho-D-glycerate => 3-Phosphonooxypyruvate. 3-Phospho-D-glycerate + NAD+ <=> 3-Phosphonooxypyruvate + NADH + H+ (R01513, EC 1.1.1.95). Catalysed by D-3-phosphoglycerate dehydrogenase / 2-oxoglutarate reductase: CWI35_17160.
2. 3-Phosphonooxypyruvate => O-Phospho-L-serine. O-Phospho-L-serine + 2-Oxoglutarate <=> 3-Phosphonooxypyruvate + L-Glutamate (R04173, EC 2.6.1.52). Catalysed by phosphoserine aminotransferase: CWI35_06930.
3. O-Phospho-L-serine => L-Serine. Reaction R00582. No gene is listed for this step.

[Reaction sequence 2 (genes listed for only part of it)]
1. D-Ribulose 5-phosphate + Formaldehyde => D-arabino-Hex-3-ulose 6-phosphate. Reaction R05338. No gene is listed for this step.
2. D-arabino-Hex-3-ulose 6-phosphate => D-Fructose 6-phosphate. Reaction R05339. No gene is listed for this step.
3. D-Fructose 6-phosphate => D-Fructose 1,6-bisphosphate. ATP + D-Fructose 6-phosphate <=> ADP + D-Fructose 1,6-bisphosphate (R00756, EC 2.7.1.11). Catalysed by 6-phosphofructokinase 1: pfkA (CWI35_14500).
4. D-Fructose 1,6-bisphosphate <=> D-Glyceraldehyde 3-phosphate. D-Fructose 1,6-bisphosphate <=> Glycerone phosphate + D-Glyceraldehyde 3-phosphate (R01068, EC 4.1.2.13). Catalysed by fructose-bisphosphate aldolase, class II: fba (CWI35_11100).

[Further reactions]
Glycine => L-Serine. 5,10-Methylenetetrahydrofolate + Glycine + H2O <=> Tetrahydrofolate + L-Serine (R00945, EC 2.1.2.1). Catalysed by glycine hydroxymethyltransferase: CWI35_11195.
2-Phospho-D-glycerate <=> Phosphoenolpyruvate. 2-Phospho-D-glycerate <=> Phosphoenolpyruvate + H2O (R00658, EC 4.2.1.11). Catalysed by enolase 1/2/3: CWI35_12705.
Oxaloacetate => (S)-Malate. (S)-Malate + NAD+ <=> Oxaloacetate + NADH + H+ (R00342, EC 1.1.1.37). Catalysed by malate dehydrogenase: mdh (CWI35_14530).
Acetate <=> Acetyl phosphate. ATP + Acetate <=> ADP + Acetyl phosphate (R00315, EC 2.7.2.1). Catalysed by acetate kinase: CWI35_14315.
Acetyl phosphate <=> Acetyl-CoA. Acetyl-CoA + Orthophosphate <=> CoA + Acetyl phosphate (R00230, EC 2.3.1.8). Catalysed by phosphate acetyltransferase: pta (CWI35_10945).
Acetate <=> Acetyl-CoA. ATP + Acetate + CoA <=> AMP + Diphosphate + Acetyl-CoA (R00235, EC 6.2.1.1). Catalysed by acetyl-CoA synthetase: CWI35_14210, CWI35_14275, CWI35_14410.
(2R)-O-Phospho-3-sulfolactate => (2R)-3-Sulfolactate. (2R)-O-Phospho-3-sulfolactate + H2O <=> (2R)-3-Sulfolactate + Orthophosphate (R05789, EC 3.1.3.71). Catalysed by 2-phosphosulfolactate phosphatase: CWI35_05055.
(2R)-3-Sulfolactate => 3-Sulfopyruvate. (2R)-3-Sulfolactate + NAD+ <=> 3-Sulfopyruvate + NADH + H+ (R07136, EC 1.1.1.37). Catalysed by malate dehydrogenase: mdh.
D-Fructose 1,6-bisphosphate => D-Fructose 6-phosphate. D-Fructose 1,6-bisphosphate + H2O <=> D-Fructose 6-phosphate + Orthophosphate (R00762, EC 3.1.3.11). Catalysed by fructose-1,6-bisphosphatase II: glpX (CWI35_11115).
L-Serine => 5,10-Methylenetetrahydromethanopterin. L-Serine + 5,6,7,8-Tetrahydromethanopterin <=> 5,10-Methylenetetrahydromethanopterin + Glycine + H2O (R09099, EC 2.1.2.1). Catalysed by glycine hydroxymethyltransferase: CWI35_11195.
2-Phospho-D-glycerate <=> 3-Phospho-D-glycerate (R01518, EC 5.4.2.12). Catalysed by 2,3-bisphosphoglycerate-independent phosphoglycerate mutase: CWI35_12700.
Formate => CO2. Formate + NAD+ <=> H+ + CO2 + NADH (R00519, EC 1.17.1.9). Catalysed by formate dehydrogenase major subunit: CWI35_07785.
S-(Hydroxymethyl)glutathione => S-Formylglutathione. S-(Hydroxymethyl)glutathione + NAD+ <=> S-Formylglutathione + NADH + H+ (R06983, EC 1.1.1.284). Catalysed by S-(hydroxymethyl)glutathione dehydrogenase / alcohol dehydrogenase: CWI35_14375.

This pathway is Methane metabolism - Bacillus caldolyticus.
KEGG pathway bcal00680
Class: Metabolism > Energy metabolism
